One subsystem of Gut microbiome atlas model msp_0851, a genome-scale metabolic model of unclassified Clostridiales Family XIII. Incertae Sedis (metagenomic species pangenome msp_0851): 11 reactions.
The model file names no subsystems; reactions are grouped by the subsystem or pathway that their identifiers have in BiGG, VMH, KEGG or MetaCyc, so a group may be only a fragment of its pathway.

- ATP + Toxopyrimidine → ADP + 4-Amino-5-phosphomethyl-2-methylpyrimidine in the cytosol. ATP:4-amino-5-hydroxymethyl-2-methylpyrimidine 5-phosphotransferase (EC 2.7.1.49), no gene assigned.
- ATP + 4-Amino-5-phosphomethyl-2-methylpyrimidine ⇌ ADP + 4-Amino-2-methyl-5-diphosphomethylpyrimidine in the cytosol. ATP:4-amino-2-methyl-5-phosphomethylpyrimidine phosphotransferase (EC 2.7.4.7), no gene assigned.
- H+ + 4-Methyl-5--2-phosphoethyl-thiazole + 4-Amino-2-methyl-5-diphosphomethylpyrimidine ⇌ PPi + Thiamine phosphate in the cytosol. 2-Methyl-4-amino-5-hydroxymethylpyrimidine-diphosphate:4-methyl-5- (EC 2.5.1.3), no gene assigned.
- ATP + Thiamine phosphate ⇌ ADP + TPP in the cytosol. ATP:thiamin-phosphate phosphotransferase (EC 2.7.4.16), no gene assigned.
- H2O + TPP → Phosphate + H+ + Thiamine phosphate in the cytosol. Thiamin diphosphate phosphohydrolase (EC 3.6.1.15), no gene assigned.
- H2O + Thiamine phosphate → Phosphate + H+ + Thiamin in the cytosol. thiamin phosphatase, extracellular (EC 3.1.3.-, 3.1.3.2), no gene assigned.
- ATP + Thiamin → AMP + TPP in the cytosol. ATP:thiamin pyrophosphotransferase (EC 2.7.6.2), no gene assigned.
- ATP + TPP ⇌ ADP + Thiamin triphosphate in the cytosol. ATP:thiamin pyrophosphotransferase (EC 2.7.4.15, 2.7.6.2), no gene assigned.
- ATP + 4-Methyl-5--2-hydroxyethyl-thiazole → ADP + 4-Methyl-5--2-phosphoethyl-thiazole in the cytosol. ATP:4-methyl-5-(2-hydroxyethyl)-thiazole 2-phosphotransferase (EC 2.7.1.50), no gene assigned.
- Pyruvate + H+ + Glyceraldehyde3-phosphate → CO2 + 1-deoxy-D-xylulose5-phosphate in the cytosol. 1-Deoxy-D-xylulose-5-phosphate pyruvate-lyase (carboxylating) (EC 2.2.1.7), no gene assigned.
- L-Cysteine + C15811 ⇌ L-Alanine + C15812 in the cytosol. L-cysteine:[ThiI] sulfurtransferase (EC 2.8.1.7), no gene assigned.

Subsystem: Thiamine metabolism